Pathway: Caprolactam degradation - Pseudomonas syringae pv. tomato DC3000
KEGG pathway pst00930
Organism: Pseudomonas syringae pv. tomato DC3000 (Prokaryotes > Bacteria > other Gammaproteobacteria > Pseudomonas)
The steps and any description are KEGG's general ones. This genome's genes are matched to them by orthology.
Class: Metabolism > Xenobiotics biodegradation and metabolism

Reactions:
  epsilon-Caprolactone => 6-Hydroxyhexanoic acid. epsilon-Caprolactone + H2O <=> 6-Hydroxyhexanoic acid (R03751, EC 3.1.1.17, 3.1.1.83). Catalysed by gluconolactonase: PSPTO_2470, gnl (PSPTO_1345); epsilon-lactone hydrolase: PSPTO_4277.
  5-Carboxy-2-pentenoyl-CoA => (3S)-3-Hydroxyadipyl-CoA. 5-Carboxy-2-pentenoyl-CoA + H2O <=> (3S)-3-Hydroxyadipyl-CoA (R06942, EC 4.2.1.17). Catalysed by enoyl-CoA hydratase: PSPTO_3163; 3-hydroxyacyl-CoA dehydrogenase / enoyl-CoA hydratase / 3-hydroxybutyryl-CoA epimerase / enoyl-CoA isomerase: fadB (PSPTO_3517).
  (3S)-3-Hydroxyadipyl-CoA => 3-Oxoadipyl-CoA. (3S)-3-Hydroxyadipyl-CoA + NAD+ <=> 3-Oxoadipyl-CoA + NADH + H+ (R06941, EC 1.1.1.35). Catalysed by 3-hydroxyacyl-CoA dehydrogenase / enoyl-CoA hydratase / 3-hydroxybutyryl-CoA epimerase / enoyl-CoA isomerase: fadB.
  Cyclohexyl isocyanide => N-Cyclohexylformamide. N-Cyclohexylformamide <=> Cyclohexyl isocyanide + H2O (R05771, EC 4.2.1.103). Catalysed by cyclohexyl-isocyanide hydratase: PSPTO_2847.
